Lysine biosynthesis - Mesoterricola sediminis
KEGG pathway msea00300
Organism: Mesoterricola sediminis (Prokaryotes > Bacteria > Acidobacteriota > Mesoterricola)
Derived from the reference map by orthology, which does not show that the pathway is active here.
Class: Metabolism > Amino acid metabolism

Lysine biosynthesis, succinyl-DAP pathway, aspartate => lysine (module M00016, complete in this genome)
Step 1: L-Aspartate => 4-Phospho-L-aspartate. ATP + L-Aspartate <=> ADP + 4-Phospho-L-aspartate (R00480, EC 2.7.2.4). Catalysed by aspartate kinase: METESE_02180, lysC (METESE_07490); bifunctional aspartokinase / homoserine dehydrogenase 1: thrA (METESE_20820).
Step 2: 4-Phospho-L-aspartate => L-Aspartate 4-semialdehyde. L-Aspartate 4-semialdehyde + Orthophosphate + NADP+ <=> 4-Phospho-L-aspartate + NADPH + H+ (R02291, EC 1.2.1.11). Catalysed by aspartate-semialdehyde dehydrogenase: METESE_07420.
Step 3: L-Aspartate 4-semialdehyde => (2S,4S)-4-Hydroxy-2,3,4,5-tetrahydrodipicolinate. L-Aspartate 4-semialdehyde + Pyruvate <=> (2S,4S)-4-Hydroxy-2,3,4,5-tetrahydrodipicolinate + H2O (R10147, EC 4.3.3.7). Catalysed by 4-hydroxy-tetrahydrodipicolinate synthase: dapA (METESE_07470).
Step 4: (2S,4S)-4-Hydroxy-2,3,4,5-tetrahydrodipicolinate => 2,3,4,5-Tetrahydrodipicolinate. 2,3,4,5-Tetrahydrodipicolinate + NAD+ + H2O <=> (2S,4S)-4-Hydroxy-2,3,4,5-tetrahydrodipicolinate + NADH + H+ (R04198, EC 1.17.1.8). Catalysed by 4-hydroxy-tetrahydrodipicolinate reductase: dapB (METESE_07480). Alternatively: 2,3,4,5-Tetrahydrodipicolinate + NADP+ + H2O <=> (2S,4S)-4-Hydroxy-2,3,4,5-tetrahydrodipicolinate + NADPH + H+ (R04199, EC 1.17.1.8). Catalysed by 4-hydroxy-tetrahydrodipicolinate reductase: dapB.
Step 5: 2,3,4,5-Tetrahydrodipicolinate => N-Succinyl-2-L-amino-6-oxoheptanedioate. Succinyl-CoA + 2,3,4,5-Tetrahydrodipicolinate + H2O <=> CoA + N-Succinyl-2-L-amino-6-oxoheptanedioate (R04365, EC 2.3.1.117). Catalysed by 2,3,4,5-tetrahydropyridine-2,6-dicarboxylate N-succinyltransferase: dapD (METESE_07460).
Step 6: N-Succinyl-2-L-amino-6-oxoheptanedioate <=> N-Succinyl-LL-2,6-diaminoheptanedioate. N-Succinyl-LL-2,6-diaminoheptanedioate + 2-Oxoglutarate <=> N-Succinyl-2-L-amino-6-oxoheptanedioate + L-Glutamate (R04475, EC 2.6.1.17). Catalysed by acetylornithine/N-succinyldiaminopimelate aminotransferase: argD (METESE_28890).
Step 7: N-Succinyl-LL-2,6-diaminoheptanedioate => LL-2,6-Diaminoheptanedioate. N-Succinyl-LL-2,6-diaminoheptanedioate + H2O <=> Succinate + LL-2,6-Diaminoheptanedioate (R02734, EC 3.5.1.18). Catalysed by succinyl-diaminopimelate desuccinylase: argE (METESE_07430).
Step 8: LL-2,6-Diaminoheptanedioate <=> meso-2,6-Diaminoheptanedioate (R02735, EC 5.1.1.7). Catalysed by diaminopimelate epimerase: dapF (METESE_37870).
Step 9: meso-2,6-Diaminoheptanedioate => L-Lysine. meso-2,6-Diaminoheptanedioate <=> L-Lysine + CO2 (R00451, EC 4.1.1.20). Catalysed by diaminopimelate decarboxylase: lysA (METESE_07440), METESE_28600.

Further reactions
* LysW-gamma-L-alpha-aminoadipyl 6-phosphate => LysW-gamma-L-alpha-aminoadipate 6-semialdehyde. LysW-gamma-L-alpha-aminoadipyl 6-phosphate + NADPH + H+ <=> LysW-gamma-L-alpha-aminoadipate 6-semialdehyde + NADP+ + Orthophosphate (R09777, EC 1.2.1.103). Catalysed by [amino group carrier protein]-6-phospho-L-2-aminoadipate/5-phospho-L-glutamate reductase: argC1 (METESE_28820).
* meso-2,6-Diaminoheptanedioate => UDP-N-acetylmuramoyl-L-alanyl-gamma-D-glutamyl-meso-2,6-diaminopimelate. ATP + UDP-N-acetylmuramoyl-L-alanyl-D-glutamate + meso-2,6-Diaminoheptanedioate <=> ADP + Orthophosphate + UDP-N-acetylmuramoyl-L-alanyl-gamma-D-glutamyl-meso-2,6-diaminopimelate (R02788, EC 6.3.2.13). Catalysed by UDP-N-acetylmuramoyl-L-alanyl-D-glutamate--2,6-diaminopimelate ligase: murE (METESE_15770).
* UDP-N-acetylmuramoyl-L-alanyl-gamma-D-glutamyl-meso-2,6-diaminopimelate => UDP-N-acetylmuramoyl-L-alanyl-D-glutamyl-6-carboxy-L-lysyl-D-alanyl-D-alanine. ATP + UDP-N-acetylmuramoyl-L-alanyl-gamma-D-glutamyl-meso-2,6-diaminopimelate + D-Alanyl-D-alanine <=> ADP + Orthophosphate + UDP-N-acetylmuramoyl-L-alanyl-D-glutamyl-6-carboxy-L-lysyl-D-alanyl-D-alanine (R04617, EC 6.3.2.10). Catalysed by UDP-N-acetylmuramoyl-tripeptide--D-alanyl-D-alanine ligase: murF (METESE_15780).
* L-Homoserine <=> L-Aspartate 4-semialdehyde. L-Homoserine + NAD+ <=> L-Aspartate 4-semialdehyde + NADH + H+ (R01773, EC 1.1.1.3). Catalysed by bifunctional aspartokinase / homoserine dehydrogenase 1: thrA.
* L-Homoserine <=> L-Aspartate 4-semialdehyde. L-Homoserine + NADP+ <=> L-Aspartate 4-semialdehyde + NADPH + H+ (R01775, EC 1.1.1.3). Catalysed by bifunctional aspartokinase / homoserine dehydrogenase 1: thrA.

Modules complete in this genome
* Lysine biosynthesis, succinyl-DAP pathway, aspartate => lysine (M00016)
